Pathway: Nucleotide excision repair - Pseudoalteromonas phenolica
KEGG pathway pphe03420
Organism: Pseudoalteromonas phenolica (Prokaryotes > Bacteria > other Gammaproteobacteria > Pseudoalteromonas)
Projected from a reference pathway through KEGG orthologs, so not all of it need apply to this organism.
Class: Genetic Information Processing > Replication and repair

Genes:
* PP2015_1617: Transcription-repair-coupling factor [K03723; EC 5.6.2.4]
* PP2015_217: UvrABC system protein A [K03701]
* PP2015_2596: UvrABC system protein B [K03702]
* PP2015_2346: UvrABC system protein C [K03703]
* PP2015_3061: DNA-dependent helicase II [K03657; EC 5.6.2.4]
* PP2015_3122: DNA polymerase I [K02335; EC 2.7.7.7]
* PP2015_2615: DNA ligase [K01972; EC 6.5.1.2]
